Glutathione metabolism in unclassified Prevotella (metagenomic species pangenome msp_1174)
Subsystem of Gut microbiome atlas model msp_1174, a genome-scale metabolic model of unclassified Prevotella (metagenomic species pangenome msp_1174). It holds 4 reactions.
The model file names no subsystems; reactions are grouped by the subsystem or pathway that their identifiers have in BiGG, VMH, KEGG or MetaCyc, so a group may be only a fragment of its pathway.

1. Glutathione:hydrogen-peroxide oxidoreductase (rxn00205), EC 1.11.1.9
   H2O2 + 2 GSH → 2 H2O + Oxidized glutathione  (cytosol)

2. glutathione hydralase (periplasmic) (rxn00350), EC 2.3.2.2, 3.4.11.4
   H2O + GSH ⇌ L-Glutamate + Cys-Gly  (cytosol)

3. membrane alanyl aminopeptidase (rxn00650), EC 3.4.11.2, 3.4.11.1, 3.4.11.23, 3.4.13.3
   H2O + Cys-Gly ⇌ Glycine + L-Cysteine  (cytosol)

4. Acetyl-CoA:S-substituted L-cysteine N-acetyltransferase (rxn06626), EC 2.3.1.80
   Acetyl-CoA + R-S-Alanine → CoA + Mercapturic acid  (cytosol)